47768 targets
Selaginella moellendorffii, PlantRegMap

Method: promoter scan with the factor's binding motif, no further support

Genes with the motif in their promoter (206):
97911, 404782, 409476, 163550, 405102, 442132, 404364, 418039, 404245, 412540, 76814, 448444, 231226, 227421, 28081, 120943, 269784, 86151, 62607, 417638, 84597, 97906, 407767, 422124, 93949,
428721, 114081, 75184, 428906, 402284, 432244, 419987, 231716, 120664, 135865, 424733, 426481, 154282, 267315, 90177, 446942, 407769, 442072, 412041, 144964, 113667, 66160, 58587, 417975, 63103,
92767, 418021, 142036, 107448, 414388, 171031, 441356, 103038, 90455, 171183, 414822, 104218, 85149, 78536, 130534, 413569, 19633, 266585, 402373, 149363, 81136, 442094, 428398, 405992, 439376,
234869, 19271, 411659, 407839, 446932, 404596, 77895, 115216, 417974, 430705, 421742, 228194, 413007, 413288, 413642, 420706, 403252, 427148, 405399, 137742, 59074, 85072, 78690, 432651, 429503,
443224, 15379, 78482, 417967, 425180, 96090, 148442, 36847, 7860, 84001, 85364, 442892, 417964, 418027, 439257, 438394, 75763, 444788, 167572, 47768, 92161, 166200, 440260, 129372, 430359,
438017, 419705, 413680, 413586, 406059, 10066, 427940, 93920, 426176, 106184, 150329, 167346, 416308, 64181, 105754, 430125, 406587, 417198, 405777, 229952, 267823, 68079, 174046, 102800, 95614,
406167, 410507, 406162, 407782, 6925, 406582, 92414, 430704, 271610, 446322, 92880, 230656, 413678, 411826, 408655, 36531, 230231, 424167, 143891, 105846, 410435, 421270, 270821, 144884, 421616,
102808, 421222, 423378, 438090, 411142, 134339, 424173, 24414, 413811, 445456, 176144, 82024, 167345, 94356, 86187, 78116, 409908, 447008, 270650, 84280, 403873, 440387, 417977, 88102, 272235,
406166, 270514, 100946, 444049, 403253, 171380
